MapMan bin: Enzyme classification > EC_1 oxidoreductases > EC_1.1 oxidoreductase acting on CH-OH group of donor
Species: Chlamydomonas reinhardtii
Database: MapMan bin assignment (PLAZA 5.0)
Identifier: 50.1.1
Parent bin: Enzyme classification > EC_1 oxidoreductases

Genes assigned to this bin (23):
CHLRE_11g467622v5, CHLRE_17g702750v5, CHLRE_14g623650v5, CHLRE_16g684350v5, CHLRE_09g401997v5, CHLRE_03g207800v5, CHLRE_03g207550v5, CHLRE_16g682100v5, CHLRE_10g442200v5, CHLRE_03g191850v5, CHLRE_09g401500v5, CHLRE_16g678773v5, CHLRE_03g201327v5, CHLRE_03g171300v5, CHLRE_16g692800v5, CHLRE_09g392134v5, CHLRE_10g432900v5, CHLRE_01g022500v5, CHLRE_17g731350v5, CHLRE_06g288700v5, CHLRE_09g394658v5, CHLRE_10g434900v5, CHLRE_04g214500v5
